One subsystem of AGORA2 Pseudomonas putida DLL E4, a genome-scale metabolic model of Pseudomonas putida DLL E4, version 2.01: 30 reactions and 21 genes.
Reactions are grouped by the subsystem they have in other AGORA2 strains.

1. 3-deoxy-D-manno-octulosonic-acid 8-phosphate synthease, reversible, EC 2.5.1.55
   D-Arabinose 5-phosphate + H2O + Phosphoenolpyruvate <=> 3-Deoxy-D-manno-octulosonate 8-phosphate + phosphate  (cytoplasm)
   Genes: Pseudomonas_putida_DLL_E4__.RAST.CDS.1202 or Pseudomonas_putida_DLL_E4__.RAST.CDS.1552
   MetaNetX MNXR3176

2. 3-deoxy-manno-octulosonate-8-phosphatase, EC 3.1.3.45
   H2O + 3-Deoxy-D-manno-octulosonate 8-phosphate => 3-Deoxy-D-manno-2-octulosonate + phosphate  (cytoplasm)
   Genes: Pseudomonas_putida_DLL_E4__.RAST.CDS.983
   MetaNetX MNXR3175

3. 3-deoxy-manno-octulosonate cytidylyltransferase, EC 2.7.7.38
   CTP + 3-Deoxy-D-manno-2-octulosonate => CMP-3-deoxy-D-manno-octulosonate + Diphosphate  (cytoplasm)
   Genes: Pseudomonas_putida_DLL_E4__.RAST.CDS.1907
   MetaNetX MNXR69298

4. 3-deoxy-D-manno-octulosonic acid transferase, EC 2.4.99.13
   CMP-3-deoxy-D-manno-octulosonate + KDO-lipid IV(A) <=> CMP + H+ + KDO(2)-lipid IV(A)  (cytoplasm)
   MetaNetX MNXR3620

5. Endotoxin Synthesis (lauroyl transferase), EC 2.3.1.-
   Dodecanoyl-ACP (n-C12:0ACP) + KDO(2)-lipid IV(A) => acyl carrier protein + KDO(2)-lipid IV(A) with laurate  (cytoplasm)
   Genes: Pseudomonas_putida_DLL_E4__.RAST.CDS.1741 or Pseudomonas_putida_DLL_E4__.RAST.CDS.39 or Pseudomonas_putida_DLL_E4__.RAST.CDS.1354
   MetaNetX MNXR37169

6. Endotoxin Synthesis (myristoyl transferase), EC 2.3.1.-
   KDO(2)-lipid IV(A) with laurate + Myristoyl-ACP (n-C14:0ACP) => acyl carrier protein + KDO(2)-lipid (A)  (cytoplasm)
   MetaNetX MNXR26675

7. heptosyltransferase I (LPS core synthesis), EC 2.4.1.-
   ADP-L-glycero-D-manno-heptose + KDO(2)-lipid (A) => ADP + H+ + heptosyl-kdo2-lipidA  (cytoplasm)
   Genes: Pseudomonas_putida_DLL_E4__.RAST.CDS.352
   MetaNetX MNXR2941

8. heptosyltransferase II (LPS core synthesis), EC 2.4.1.-
   ADP-L-glycero-D-manno-heptose + heptosyl-kdo2-lipidA => ADP + H+ + heptosyl-heptosyl-kdo2-lipidA  (cytoplasm)
   Genes: Pseudomonas_putida_DLL_E4__.RAST.CDS.351
   MetaNetX MNXR2942

9. LPS heptose kinase I (LPS core synthesis), EC 2.7.1.166
   ATP + heptosyl-heptosyl-kdo2-lipidA => ADP + H+ + phospho-heptosyl-heptosyl-kdo2-lipidA  (cytoplasm)
   Genes: Pseudomonas_putida_DLL_E4__.RAST.CDS.354
   MetaNetX MNXR69227

10. heptosyltransferase III (LPS core synthesis), EC 2.4.1.-
   ADP-L-glycero-D-manno-heptose + phospho-heptosyl-heptosyl-kdo2-lipidA => ADP + H+ + heptosyl-phospho-heptosyl-heptosyl-kdo2-lipidA  (cytoplasm)
   MetaNetX MNXR83108

11. LPS heptose kinase II (LPS core synthesis), EC 2.7.1.167
   ATP + heptosyl-phospho-heptosyl-heptosyl-kdo2-lipidA => ADP + H+ + phospho-heptosyl-phospho-heptosyl-heptosyl-kdo2-lipidA  (cytoplasm)
   MetaNetX MNXR69228

12. 3-deoxy-D-manno-octulosonic acid transferase III (LPS core biosynthesis), EC 2.4.99.12
   CMP-3-deoxy-D-manno-octulosonate + phospho-heptosyl-phospho-heptosyl-heptosyl-kdo2-lipidA => CMP + H+ + kdo-phospho-heptosyl-phospho-heptosyl-heptosyl-kdo2-lipidA  (cytoplasm)
   MetaNetX MNXR69478

13. rhamnosyltransferase I (LPS core biosynthesis), EC 2.4.1.-
   dTDP-L-rhamnose + kdo-phospho-heptosyl-phospho-heptosyl-heptosyl-kdo2-lipidA => dTDP + H+ + inner core oligosaccharide lipid A (E coli)  (cytoplasm)
   MetaNetX MNXR94267

14. glucosyltransferase I (LPS core synthesis), EC 2.4.1.-
   inner core oligosaccharide lipid A (E coli) + UDPglucose => glucosyl-inner core oligosaccharide lipid A + H+ + UDP  (cytoplasm)
   Genes: Pseudomonas_putida_DLL_E4__.RAST.CDS.353
   MetaNetX MNXR94192

15. galactosyltransferase I (LPS core synthesis), EC 2.4.1.-
   glucosyl-inner core oligosaccharide lipid A + UDPglucose => galactosyl-glucosyl-inner core oligosaccharide lipid A + H+ + UDP  (cytoplasm)
   MetaNetX MNXR69104

16. glucosyltransferase II (LPS core synthesis), EC 2.4.1.-
   galactosyl-glucosyl-inner core oligosaccharide lipid A + UDPglucose => glucosyl-galactosyl-glucosyl-inner core oligosaccharide lipid A + H+ + UDP  (cytoplasm)
   MetaNetX MNXR69158

17. glucosyltransferase III (LPS core synthesis), EC 2.4.1.-
   glucosyl-galactosyl-glucosyl-inner core oligosaccharide lipid A + UDPglucose => glucosyl-glucosyl-galactosyl-glucosyl-inner core oligosaccharide lipid A + H+ + UDP  (cytoplasm)
   MetaNetX MNXR69159

18. heptosyltransferase IV (LPS core synthesis), EC 2.4.1.56
   ADP-L-glycero-D-manno-heptose + glucosyl-glucosyl-galactosyl-glucosyl-inner core oligosaccharide lipid A => ADP + core oligosaccharide lipid A + H+  (cytoplasm)
   MetaNetX MNXR83109

19. 3-deoxy-D-manno-octulosonic acid transferase, EC 2.4.99.12
   CMP-3-deoxy-D-manno-octulosonate + 2,3,23-Tetrakis(beta-hydroxymyristoyl)-D-glucosaminyl-1,6-beta-D-glucosamine 1,4-bisphosphate => CMP + H+ + KDO-lipid IV(A)  (cytoplasm)
   MetaNetX MNXR3619

20. sedoheptulose 7-phosphate isomerase (reversible), EC 5.3.1.-
   Sedoheptulose 7-phosphate <=> D-Glycero-D-manno-heptose 7-phosphate  (cytoplasm)
   MetaNetX MNXR19002

21. D-glycero-D-manno-heptose 7-phosphate kinase, EC 2.7.1.167, 2.7.7.70
   ATP + D-Glycero-D-manno-heptose 7-phosphate => ADP + D-Glycero-D-manno-heptose 1,7-bisphosphate + H+  (cytoplasm)
   MetaNetX MNXR58824

22. D-glycero-D-manno-heptose 1,7-bisphosphate phosphatase, EC 3.1.3.82, 3.1.3.83
   D-Glycero-D-manno-heptose 1,7-bisphosphate + H2O => D-Glycero-D-manno-heptose 1-phosphate + phosphate  (cytoplasm)
   Genes: Pseudomonas_putida_DLL_E4__.RAST.CDS.35
   MetaNetX MNXR2786

23. D-glycero-D-manno-hepose 1-phosphate adenyltransferase, EC 2.7.1.167, 2.7.7.70
   ATP + D-Glycero-D-manno-heptose 1-phosphate + H+ => ADP-D-glycero-D-manno-heptose + Diphosphate  (cytoplasm)
   MetaNetX MNXR74523

24. ADP-D-glycero-D-manno-heptose epimerase, EC 5.1.3.20
   ADP-D-glycero-D-manno-heptose => ADP-L-glycero-D-manno-heptose  (cytoplasm)
   MetaNetX MNXR74422

25. dTDP-4-dehydrorhamnose reductase, reversible, EC 1.1.1.133
   dTDP-4-dehydro-6-deoxy-L-mannose(2-) + H+ + NADPH <=> dTDP-L-rhamnose + NADP+  (cytoplasm)
   Genes: Pseudomonas_putida_DLL_E4__.RAST.CDS.1794 or Pseudomonas_putida_DLL_E4__.RAST.CDS.517
   MetaNetX MNXR69950

26. UDP-3-O-acetylglucosamine deacetylase, EC 3.5.1.108
   H2O + UDP-3-O-(3-hydroxytetradecanoyl)-N-acetylglucosamine => Acetate + UDP-3-O-(3-hydroxytetradecanoyl)-D-glucosamine  (cytoplasm)
   Genes: Pseudomonas_putida_DLL_E4__.RAST.CDS.5005
   MetaNetX MNXR56025

27. UDP-3-O-(3-hydroxymyristoyl)glucosamine acyltransferase, EC 2.3.1.191
   (R)-3-Hydroxytetradecanoyl-[acyl-carrier protein] + UDP-3-O-(3-hydroxytetradecanoyl)-D-glucosamine => acyl carrier protein + H+ + UDP-2,3-bis(3-hydroxytetradecanoyl)glucosamine  (cytoplasm)
   Genes: Pseudomonas_putida_DLL_E4__.RAST.CDS.1193 or Pseudomonas_putida_DLL_E4__.RAST.CDS.1543
   MetaNetX MNXR38093

28. Lipid A disaccaride synthase, EC 2.4.1.182
   2,3-Bis(3-hydroxytetradecanoyl)-beta-D-glucosaminyl 1-phosphate + UDP-2,3-bis(3-hydroxytetradecanoyl)glucosamine => H+ + Lipid A Disaccharide + UDP  (cytoplasm)
   Genes: Pseudomonas_putida_DLL_E4__.RAST.CDS.1196 or Pseudomonas_putida_DLL_E4__.RAST.CDS.1546
   MetaNetX MNXR55674

29. Tetraacyldisaccharide 4kinase, EC 2.7.1.130
   ATP + Lipid A Disaccharide => ADP + H+ + 2,3,23-Tetrakis(beta-hydroxymyristoyl)-D-glucosaminyl-1,6-beta-D-glucosamine 1,4-bisphosphate  (cytoplasm)
   Genes: Pseudomonas_putida_DLL_E4__.RAST.CDS.1905
   MetaNetX MNXR5010

30. UDP-sugar hydrolase, EC 3.6.1.45
   H2O + UDP-2,3-bis(3-hydroxytetradecanoyl)glucosamine => 2 H+ + 2,3-Bis(3-hydroxytetradecanoyl)-beta-D-glucosaminyl 1-phosphate + UMP  (cytoplasm)
   Genes: Pseudomonas_putida_DLL_E4__.RAST.CDS.3446
   MetaNetX MNXR5314

Subsystem: Lipopolysaccharide biosynthesis